# Sprr2k
Organism: Mus musculus (translated from human by orthology)
Evidence: text mining, prediction, high-throughput screens or automatic expansion of pathway diagrams; not curated as such by hand
Identifier: G5E8D1

Text-mined or predicted regulation:
- Gli2 (Transcription activator GLI2) represses transcription of Sprr2k [TFactS, DoRothEA confidence D; PMID 14691458]
- Jun (Transcription factor Jun) represses transcription of Sprr2k [ExTRI, GEREDB, RegNetwork, TRED, DoRothEA confidence D; PMID 9129155]
- Klf4 (Krueppel-like factor 4) induces transcription of Sprr2k [GEREDB; PMID 14647409]
- Transcription factors without a cited paper, each regulates transcription of Sprr2k: Ctcf, Foxa1, Gata2, Gata3, Runx1, Tal1, Tfap2c [PAZAR, DoRothEA confidence D]; Fos [JASPAR, PAZAR, DoRothEA confidence C]; Nfkb1, Pou2f1 [RegNetwork, TRED, DoRothEA confidence D]
- Transcription factors without a cited paper, each induces transcription of Sprr2k: Sp1 [TFactS, TRRD, DoRothEA confidence D]